Terpenoid backbone biosynthesis - Streptococcus mitis
KEGG pathway smb00900
Organism: Streptococcus mitis (Prokaryotes > Bacteria > Bacilli > Streptococcus)
Derived from the reference map by orthology, which does not show that the pathway is active here.
Class: Metabolism > Metabolism of terpenoids and polyketides

Terpenoids, also known as isoprenoids, are a large class of natural products consisting of isoprene (C5) units. There are two biosynthetic pathways, the mevalonate pathway and the non-mevalonate pathway or the MEP/DOXP pathway, for the terpenoid building blocks: isopentenyl diphosphate (IPP) and dimethylallyl diphosphate (DMAPP). The action of prenyltransferases then generates higher-order building blocks: geranyl diphosphate (GPP), farsenyl diphosphate (FPP), and geranylgeranyl diphosphate (GGPP), which are the precursors of monoterpenoids (C10), sesquiterpenoids (C15), and diterpenoids (C20), respectively. Condensation of these building blocks gives rise to the precursors of sterols (C30) and carotenoids (C40). The MEP/DOXP pathway is absent in higher animals and fungi, but in green plants the MEP/DOXP and mevalonate pathways co-exist in separate cellular compartments. The MEP/DOXP pathway, operating in the plastids, is responsible for the formation of essential oil monoterpenes and linalyl acetate, some sesquiterpenes, diterpenes, and carotenoids and phytol. The mevalonate pathway, operating in the cytosol, gives rise to triterpenes, sterols, and most sesquiterpenes.

C10-C20 isoprenoid biosynthesis, bacteria (module M00364, complete in this genome):
1) Dimethylallyl diphosphate + Isopentenyl diphosphate => Geranyl diphosphate. Dimethylallyl diphosphate + Isopentenyl diphosphate <=> Diphosphate + Geranyl diphosphate (R01658, EC 2.5.1.1). Catalysed by geranylgeranyl diphosphate synthase, type II: ispA (smi_1016).
2) Geranyl diphosphate + Isopentenyl diphosphate => trans,trans-Farnesyl diphosphate. Geranyl diphosphate + Isopentenyl diphosphate <=> Diphosphate + trans,trans-Farnesyl diphosphate (R02003, EC 2.5.1.10). Catalysed by geranylgeranyl diphosphate synthase, type II: ispA.
3) trans,trans-Farnesyl diphosphate + Isopentenyl diphosphate => Geranylgeranyl diphosphate. trans,trans-Farnesyl diphosphate + Isopentenyl diphosphate <=> Diphosphate + Geranylgeranyl diphosphate (R02061, EC 2.5.1.29). Catalysed by geranylgeranyl diphosphate synthase, type II: ispA.

C5 isoprenoid biosynthesis, mevalonate pathway (module M00095, partly present):
1) Acetyl-CoA <=> Acetoacetyl-CoA. Reaction R00238. No gene is listed for this step.
2) Acetoacetyl-CoA + Acetyl-CoA => (S)-3-Hydroxy-3-methylglutaryl-CoA. (S)-3-Hydroxy-3-methylglutaryl-CoA + CoA <=> Acetyl-CoA + H2O + Acetoacetyl-CoA (R01978, EC 2.3.3.10). Catalysed by hydroxymethylglutaryl-CoA synthase: smi_1619.
3) (S)-3-Hydroxy-3-methylglutaryl-CoA => (R)-Mevalonate. Reaction R02082. No gene is listed for this step.
4) (R)-Mevalonate => (R)-5-Phosphomevalonate. ATP + (R)-Mevalonate <=> ADP + (R)-5-Phosphomevalonate (R02245, EC 2.7.1.36). Catalysed by mevalonate kinase: smi_1747.
5) (R)-5-Phosphomevalonate => (R)-5-Diphosphomevalonate. ATP + (R)-5-Phosphomevalonate <=> ADP + (R)-5-Diphosphomevalonate (R03245, EC 2.7.4.2). Catalysed by phosphomevalonate kinase: smi_1745.
6) (R)-5-Diphosphomevalonate => Isopentenyl diphosphate. ATP + (R)-5-Diphosphomevalonate <=> ADP + Orthophosphate + Isopentenyl diphosphate + CO2 (R01121, EC 4.1.1.33). Catalysed by diphosphomevalonate decarboxylase: smi_1746.
7) Isopentenyl diphosphate <=> Dimethylallyl diphosphate (R01123, EC 5.3.3.2). Catalysed by isopentenyl-diphosphate Delta-isomerase: smi_1744.

Further reactions:
- (S)-3-Hydroxy-3-methylglutaryl-CoA <=> (R)-Mevalonate. (R)-Mevalonate + CoA + 2 NAD+ <=> (S)-3-Hydroxy-3-methylglutaryl-CoA + 2 NADH + 2 H+ (R02081, EC 1.1.1.88). Catalysed by hydroxymethylglutaryl-CoA reductase: smi_1618.
- trans,trans-Farnesyl diphosphate => di-trans,poly-cis-Undecaprenyl diphosphate. trans,trans-Farnesyl diphosphate + 8 Isopentenyl diphosphate <=> di-trans,poly-cis-Undecaprenyl diphosphate + 8 Diphosphate (R06447, EC 2.5.1.31). Catalysed by undecaprenyl diphosphate synthase: uppS (smi_1855).

Modules complete in this genome:
- C10-C20 isoprenoid biosynthesis, bacteria (M00364)
